# Glyoxylate and dicarboxylate metabolism - Gemmatimonas groenlandica
KEGG pathway ggr00630
Organism: Gemmatimonas groenlandica (Prokaryotes > Bacteria > Gemmatimonadota > Gemmatimonas)
Projected from a reference pathway through KEGG orthologs, so not all of it need apply to this organism.
Only part of this genome's gene assignments is listed here.
Class: Metabolism > Carbohydrate metabolism

Propanoyl-CoA metabolism, propanoyl-CoA => succinyl-CoA (module M00741, partly present)
1. Propanoyl-CoA => (S)-Methylmalonyl-CoA. ATP + Propanoyl-CoA + HCO3- <=> ADP + Orthophosphate + (S)-Methylmalonyl-CoA (R01859, EC 6.4.1.3). Catalysed by propionyl-CoA carboxylase beta subunit: HKW67_05120.
2. (S)-Methylmalonyl-CoA => (R)-Methylmalonyl-CoA. (R)-Methylmalonyl-CoA <=> (S)-Methylmalonyl-CoA (R02765, EC 5.1.99.1). Catalysed by methylmalonyl-CoA/ethylmalonyl-CoA epimerase: mce (HKW67_08110).
3. (R)-Methylmalonyl-CoA <=> Succinyl-CoA (R00833, EC 5.4.99.2). Catalysed by methylmalonyl-CoA mutase, N-terminal domain: HKW67_05470, HKW67_07065; methylmalonyl-CoA mutase, C-terminal domain: HKW67_05485.

Further reactions
  Acetyl-CoA => Acetoacetyl-CoA. 2 Acetyl-CoA <=> CoA + Acetoacetyl-CoA (R00238, EC 2.3.1.9). Catalysed by acetyl-CoA C-acetyltransferase: HKW67_07935.
  (2S)-Ethylmalonyl-CoA <=> (2R)-Ethylmalonyl-CoA (R09979, EC 5.1.99.1). Catalysed by methylmalonyl-CoA/ethylmalonyl-CoA epimerase: mce.
  2-Methylfumaryl-CoA => L-erythro-3-Methylmalyl-CoA. L-erythro-3-Methylmalyl-CoA <=> 2-Methylfumaryl-CoA + H2O (R05076, EC 4.2.1.148). Catalysed by 2-methylfumaryl-CoA hydratase: HKW67_06645.
  Glyoxylate + L-Glutamate => 2-Oxoglutarate + Glycine. Glycine + 2-Oxoglutarate <=> Glyoxylate + L-Glutamate (R00372, EC 2.6.1.44). Catalysed by alanine-glyoxylate transaminase / serine-glyoxylate transaminase / serine-pyruvate transaminase: HKW67_16465.
  Glyoxylate => Glycine. L-Alanine + Glyoxylate <=> Pyruvate + Glycine (R00369, EC 2.6.1.44). Catalysed by alanine-glyoxylate transaminase / serine-glyoxylate transaminase / serine-pyruvate transaminase: HKW67_16465.
  L-Serine + Glyoxylate <=> Hydroxypyruvate + Glycine (R00588, EC 2.6.1.45). Catalysed by alanine-glyoxylate transaminase / serine-glyoxylate transaminase / serine-pyruvate transaminase: HKW67_16465.
  Glycine => Ammonia. Glycine + Tetrahydrofolate + NAD+ <=> 5,10-Methylenetetrahydrofolate + Ammonia + CO2 + NADH + H+ (R01221, EC 1.4.1.27). Catalysed by glycine cleavage system P protein (glycine dehydrogenase): gcvP (HKW67_11125); dihydrolipoyl dehydrogenase: lpdA (HKW67_11210), lpdA (HKW67_12680); glycine cleavage system T protein (aminomethyltransferase): gcvT (HKW67_01965); glycine cleavage system H protein: gcvH (HKW67_11120).
  Citrate <=> cis-Aconitate. Citrate <=> cis-Aconitate + H2O (R01325, EC 4.2.1.3). Catalysed by aconitate hydratase A / 2-methylisocitrate dehydratase: acnA (HKW67_01065).
  cis-Aconitate <=> Isocitrate. Isocitrate <=> cis-Aconitate + H2O (R01900, EC 4.2.1.3). Catalysed by aconitate hydratase A / 2-methylisocitrate dehydratase: acnA.
  (S)-Malate <=> Oxaloacetate. (S)-Malate + NAD+ <=> Oxaloacetate + NADH + H+ (R00342, EC 1.1.1.37). Catalysed by malate dehydrogenase: mdh (HKW67_05700).
  Formate <=> CO2. Formate + NAD+ <=> H+ + CO2 + NADH (R00519, EC 1.17.1.9). Catalysed by formate dehydrogenase major subunit: fdhF (HKW67_17840); formate dehydrogenase iron-sulfur subunit: HKW67_17845.
  L-Glutamine + 2-Oxoglutarate => L-Glutamate. 2 L-Glutamate + 2 Oxidized ferredoxin <=> L-Glutamine + 2-Oxoglutarate + 2 Reduced ferredoxin + 2 H+ (R00021, EC 1.4.7.1). Catalysed by glutamate synthase (ferredoxin): gltB (HKW67_20475).
  Hydroxypyruvate <=> 2-Hydroxy-3-oxopropanoate (R01394, EC 5.3.1.22). Catalysed by hydroxypyruvate isomerase: HKW67_03750.
  Acetate => Acetyl-CoA. ATP + Acetate + CoA <=> AMP + Diphosphate + Acetyl-CoA (R00235, EC 6.2.1.1). Catalysed by acetyl-CoA synthetase: acs (HKW67_01180).

Modules complete in this genome
  Glycine cleavage system (M00621)
